Organism: Oryza sativa Kitaake
Source: MapMan bin assignment (PLAZA 5.0)

Class-CCD1 cleavage dioxygenase (1):
OsKitaake12g227800

Class-CCD4 cleavage dioxygenase (2):
OsKitaake02g301700 OsKitaake12g114100

Zaxinone synthase (4):
OsKitaake08g133400, OsKitaake09g051900, OsKitaake08g133600, OsKitaake06g044900

MapMan bin: Secondary metabolism > terpenoids > carotenoid biosynthesis > apocarotenoids
Identifier: 9.1.6.3
Parent bin: Secondary metabolism > terpenoids > carotenoid biosynthesis
Child terms with annotated genes: Secondary metabolism > terpenoids > carotenoid biosynthesis > apocarotenoids > class-CCD1 carotenoid cleavage dioxygenase (1); Secondary metabolism > terpenoids > carotenoid biosynthesis > apocarotenoids > class-CCD4 carotenoid cleavage dioxygenase (2); Secondary metabolism > terpenoids > carotenoid biosynthesis > apocarotenoids > zaxinone synthase (ZAS) (4)
